Tetrahydrofolate biosynthesis in Leptospira ellinghausenii

Class: Cofactor biosynthesis. Proteins placed by automatic annotation (unreviewed entries).

Sub-pathway: 7,8-dihydrofolate from 2-amino-4-hydroxy-6-hydroxymethyl-7,8-dihydropteridine diphosphate and 4-aminobenzoate
Step 1 of 2: dihydropteroate synthase (EC 2.5.1.15). Genes: folP (LPTSP2_29560, A0A2P2DG90)
  (7,8-dihydropterin-6-yl)methyl diphosphate + 4-aminobenzoate = 7,8-dihydropteroate + diphosphate [RHEA:19949]

Not placed at a step:
Other members. Genes: folK (LPTSP2_24710, A0A2P2DEW8)
